One subsystem of EMBL GEMs Lactobacillus nagelii DSM 13675, a genome-scale metabolic model of Lactobacillus nagelii DSM 13675: 9 reactions.
The model file names no subsystems; reactions are grouped by the subsystem or pathway that their identifiers have in BiGG, VMH, KEGG or MetaCyc, so a group may be only a fragment of its pathway.

reaction | equation | compartment | EC | gene rule | PMID
FASm220 | 3 H+ + (S)-Methylmalonyl-CoA + 2 Nicotinamide adenine dinucleotide phosphate - reduced + Arachidic acid => CO2 + Coenzyme A + H2O + 2 Nicotinamide adenine dinucleotide phosphate + Methyl behenic acid | cytosol | - | - | -
FASm240 | 3 H+ + (S)-Methylmalonyl-CoA + 2 Nicotinamide adenine dinucleotide phosphate - reduced + Methyl behenic acid => CO2 + Coenzyme A + H2O + 2 Nicotinamide adenine dinucleotide phosphate + Dimethyl lignoceric acid | cytosol | - | - | -
FASm260 | 3 H+ + (S)-Methylmalonyl-CoA + 2 Nicotinamide adenine dinucleotide phosphate - reduced + Dimethyl lignoceric acid => CO2 + Coenzyme A + H2O + 2 Nicotinamide adenine dinucleotide phosphate + Tri-methyl hexacosanoate | cytosol | - | - | -
FASm280 | 3 H+ + (S)-Methylmalonyl-CoA + 2 Nicotinamide adenine dinucleotide phosphate - reduced + Tri-methyl hexacosanoate => CO2 + Coenzyme A + H2O + 2 Nicotinamide adenine dinucleotide phosphate + Tetra-methyl octacosanoate | cytosol | - | - | -
PDIMAS | 2 H+ + 2 Tetra-methyl octacosanoate + Phthiocerol A => 2 H2O + Phthiocerol dimycocerosate A (Mtb) | cytosol | - | - | -
PREPTHS | 14 H+ + 2 Malonyl-CoA + 2 (S)-Methylmalonyl-CoA + 10 Nicotinamide adenine dinucleotide phosphate - reduced + Eicosanoyl-ACP (n-C20:0) => 2 CO2 + 4 Coenzyme A + 5 H2O + 10 Nicotinamide adenine dinucleotide phosphate + Phthiocerol precursor bound ACP | cytosol | - | - | -
PREPHACPH | H2O + Phthiocerol precursor bound ACP => Acyl carrier protein + H+ + Phthiocerol precursor | cytosol | - | - | -
PHTHDLS | H+ + Phthiocerol precursor => CO2 + Phthiodolone | cytosol | - | - | -
PHTHS | S-Adenosyl-L-methionine + Nicotinamide adenine dinucleotide phosphate - reduced + Phthiodolone => S-Adenosyl-L-homocysteine + Nicotinamide adenine dinucleotide phosphate + Phthiocerol A | cytosol | - | - | -

Subsystem: Membrane Metabolism